Lysine biosynthesis in Fannyhessea vaginae FDAARGOS 934

Genome GCF_016026575.1 (Actinomycetota); 3 of 12 orthologous groups present.

- AbgB, N-acetyldiaminopimelate deacetylase (COG1473; EC 3.5.1.47): I6G91_RS00300 (WP_006303404.1, 424 aa)
  N-acetyl-(2S,6S)-2,6-diaminopimelate + H2O = (2S,6S)-2,6-diaminopimelate + acetate
- LysA, Diaminopimelate decarboxylase (COG0019; EC 4.1.1.20): I6G91_RS00400 (WP_006302548.1, 443 aa)
  meso-2,6-diaminopimelate + H(+) = L-lysine + CO2
- ARO8, 2-aminoadipate aminotransferase (COG1167; EC 2.6.1.39): I6G91_RS05805 (WP_006302455.1, 431 aa)
  L-2-aminoadipate + 2-oxoglutarate = 2-oxoadipate + L-glutamate
Not found in this genome: MetL1 (COG0527), Asd (COG0136), DapA (COG0329), DapB (COG0289), DapD (COG2171), DapF (COG0253), LysX (COG0189), Lys2b (COG3320), Saccharopine reductase (COG1748)
